A KEGG organism pathway
Organism: Streptomyces davaonensis (Prokaryotes > Bacteria > Actinomycetota > Streptomyces)
Genes are placed on KEGG's reference pathway by orthology. The organism may not use every step.

Reactions
UDP-N-acetyl-alpha-D-glucosamine => UDP-N-acetyl-3-(1-carboxyvinyl)-D-glucosamine. Phosphoenolpyruvate + UDP-N-acetyl-alpha-D-glucosamine <=> UDP-N-acetyl-3-(1-carboxyvinyl)-D-glucosamine + Orthophosphate (R00660, EC 2.5.1.7). Catalysed by UDP-N-acetylglucosamine 1-carboxyvinyltransferase: BN159_2433, murA (BN159_5338).
UDP-N-acetyl-3-(1-carboxyvinyl)-D-glucosamine => UDP-N-acetylmuramate. UDP-N-acetylmuramate + NAD+ <=> UDP-N-acetyl-3-(1-carboxyvinyl)-D-glucosamine + NADH + H+ (R03191, EC 1.3.1.98). Catalysed by UDP-N-acetylmuramate dehydrogenase: murB (BN159_3752).
UDP-N-acetylmuramate => UDP-N-acetylmuramoyl-L-alanine. ATP + UDP-N-acetylmuramate + L-Alanine <=> ADP + Orthophosphate + UDP-N-acetylmuramoyl-L-alanine (R03193, EC 6.3.2.8). Catalysed by UDP-N-acetylmuramate--alanine ligase: murC (BN159_2367).
UDP-N-acetylmuramoyl-L-alanine => UDP-N-acetylmuramoyl-L-alanyl-D-glutamate. ATP + UDP-N-acetylmuramoyl-L-alanine + D-Glutamate <=> ADP + Orthophosphate + UDP-N-acetylmuramoyl-L-alanyl-D-glutamate (R02783, EC 6.3.2.9). Catalysed by UDP-N-acetylmuramoylalanine--D-glutamate ligase: murD (BN159_6356).
UDP-N-acetylmuramoyl-L-alanyl-gamma-D-glutamyl-L-lysine + D-Alanyl-D-alanine => UDPMurNAc(oyl-L-Ala-D-gamma-Glu-L-Lys-D-Ala-D-Ala). ATP + UDP-N-acetylmuramoyl-L-alanyl-gamma-D-glutamyl-L-lysine + D-Alanyl-D-alanine <=> ADP + Orthophosphate + UDPMurNAc(oyl-L-Ala-D-gamma-Glu-L-Lys-D-Ala-D-Ala) (R04573, EC 6.3.2.10). Catalysed by UDP-N-acetylmuramoyl-tripeptide--D-alanyl-D-alanine ligase: murF (BN159_6354).
UDPMurNAc(oyl-L-Ala-D-gamma-Glu-L-Lys-D-Ala-D-Ala) + di-trans,poly-cis-Undecaprenyl phosphate => MurAc(oyl-L-Ala-D-gamma-Glu-L-Lys-D-Ala-D-Ala)-diphospho-undecaprenol. UDPMurNAc(oyl-L-Ala-D-gamma-Glu-L-Lys-D-Ala-D-Ala) + di-trans,poly-cis-Undecaprenyl phosphate <=> UMP + MurAc(oyl-L-Ala-D-gamma-Glu-L-Lys-D-Ala-D-Ala)-diphospho-undecaprenol (R05629, EC 2.7.8.13). Catalysed by phospho-N-acetylmuramoyl-pentapeptide-transferase: mraY (BN159_6355).
MurAc(oyl-L-Ala-D-gamma-Glu-L-Lys-D-Ala-D-Ala)-diphospho-undecaprenol => Undecaprenyl-diphospho-N-acetylmuramoyl-(N-acetylglucosamine)-L-alanyl-gamma-D-glutamyl-L-lysyl-D-alanyl-D-alanine. MurAc(oyl-L-Ala-D-gamma-Glu-L-Lys-D-Ala-D-Ala)-diphospho-undecaprenol + UDP-N-acetyl-alpha-D-glucosamine <=> Undecaprenyl-diphospho-N-acetylmuramoyl-(N-acetylglucosamine)-L-alanyl-gamma-D-glutamyl-L-lysyl-D-alanyl-D-alanine + UDP (R05662, EC 2.4.1.227). Catalysed by UDP-N-acetylglucosamine--N-acetylmuramyl-(pentapeptide) pyrophosphoryl-undecaprenol N-acetylglucosamine transferase: murG (BN159_6358).
Undecaprenyl-diphospho-N-acetylmuramoyl-(N-acetylglucosamine)-L-alanyl-gamma-D-glutamyl-L-lysyl-D-alanyl-D-alanine => Undecaprenyl-diphospho-N-acetylmuramoyl-(N-acetylglucosamine)-L-alanyl-D-isoglutaminyl-L-lysyl-D-alanyl-D-alanine. ATP + Undecaprenyl-diphospho-N-acetylmuramoyl-(N-acetylglucosamine)-L-alanyl-gamma-D-glutamyl-L-lysyl-D-alanyl-D-alanine + Ammonia <=> ADP + Orthophosphate + Undecaprenyl-diphospho-N-acetylmuramoyl-(N-acetylglucosamine)-L-alanyl-D-isoglutaminyl-L-lysyl-D-alanyl-D-alanine (R05030, EC 6.3.5.13). Catalysed by lipid II isoglutaminyl synthase (glutamine-hydrolysing): BN159_7372; lipid II isoglutaminyl synthase (glutamine-hydrolysing): BN159_7373.
UDP-N-acetylmuramoyl-L-alanyl-D-glutamate => UDP-N-acetylmuramoyl-L-alanyl-gamma-D-glutamyl-meso-2,6-diaminopimelate. ATP + UDP-N-acetylmuramoyl-L-alanyl-D-glutamate + meso-2,6-Diaminoheptanedioate <=> ADP + Orthophosphate + UDP-N-acetylmuramoyl-L-alanyl-gamma-D-glutamyl-meso-2,6-diaminopimelate (R02788, EC 6.3.2.13). Catalysed by UDP-N-acetylmuramoyl-L-alanyl-D-glutamate--2,6-diaminopimelate ligase: murE (BN159_6353).
UDP-N-acetylmuramoyl-L-alanyl-gamma-D-glutamyl-meso-2,6-diaminopimelate + D-Alanyl-D-alanine => UDP-N-acetylmuramoyl-L-alanyl-D-glutamyl-6-carboxy-L-lysyl-D-alanyl-D-alanine. ATP + UDP-N-acetylmuramoyl-L-alanyl-gamma-D-glutamyl-meso-2,6-diaminopimelate + D-Alanyl-D-alanine <=> ADP + Orthophosphate + UDP-N-acetylmuramoyl-L-alanyl-D-glutamyl-6-carboxy-L-lysyl-D-alanyl-D-alanine (R04617, EC 6.3.2.10). Catalysed by UDP-N-acetylmuramoyl-tripeptide--D-alanyl-D-alanine ligase: murF.
UDP-N-acetylmuramoyl-L-alanyl-D-glutamyl-6-carboxy-L-lysyl-D-alanyl-D-alanine + di-trans,poly-cis-Undecaprenyl phosphate => Undecaprenyl-diphospho-N-acetylmuramoyl-L-alanyl-D-glutamyl-meso-2,6-diaminopimeloyl-D-alanyl-D-alanine. UDP-N-acetylmuramoyl-L-alanyl-D-glutamyl-6-carboxy-L-lysyl-D-alanyl-D-alanine + di-trans,poly-cis-Undecaprenyl phosphate <=> UMP + Undecaprenyl-diphospho-N-acetylmuramoyl-L-alanyl-D-glutamyl-meso-2,6-diaminopimeloyl-D-alanyl-D-alanine (R05630, EC 2.7.8.13). Catalysed by phospho-N-acetylmuramoyl-pentapeptide-transferase: mraY.
Undecaprenyl-diphospho-N-acetylmuramoyl-L-alanyl-D-glutamyl-meso-2,6-diaminopimeloyl-D-alanyl-D-alanine => Undecaprenyl-diphospho-N-acetylmuramoyl-(N-acetylglucosamine)-L-alanyl-D-glutamyl-meso-2,6-diaminopimeloyl-D-alanyl-D-alanine. Undecaprenyl-diphospho-N-acetylmuramoyl-L-alanyl-D-glutamyl-meso-2,6-diaminopimeloyl-D-alanyl-D-alanine + UDP-N-acetyl-alpha-D-glucosamine <=> Undecaprenyl-diphospho-N-acetylmuramoyl-(N-acetylglucosamine)-L-alanyl-D-glutamyl-meso-2,6-diaminopimeloyl-D-alanyl-D-alanine + UDP (R05032, EC 2.4.1.227). Catalysed by UDP-N-acetylglucosamine--N-acetylmuramyl-(pentapeptide) pyrophosphoryl-undecaprenol N-acetylglucosamine transferase: murG.
UDP-N-acetyl-3-(1-carboxyvinyl)-D-glucosamine => UDP-N-acetylmuramate. UDP-N-acetylmuramate + NADP+ <=> UDP-N-acetyl-3-(1-carboxyvinyl)-D-glucosamine + NADPH + H+ (R03192, EC 1.3.1.98). Catalysed by UDP-N-acetylmuramate dehydrogenase: murB.
D-Alanine <=> D-Alanyl-D-alanine. ATP + 2 D-Alanine <=> ADP + Orthophosphate + D-Alanyl-D-alanine (R01150, EC 6.3.2.4). Catalysed by D-alanine-D-alanine ligase: ddl (BN159_2836).
trans,trans-Farnesyl diphosphate => di-trans,poly-cis-Undecaprenyl diphosphate. trans,trans-Farnesyl diphosphate + 8 Isopentenyl diphosphate <=> di-trans,poly-cis-Undecaprenyl diphosphate + 8 Diphosphate (R06447, EC 2.5.1.31). Catalysed by undecaprenyl diphosphate synthase: uppS1 (BN159_5803).
di-trans,poly-cis-Undecaprenyl diphosphate => di-trans,poly-cis-Undecaprenyl phosphate. di-trans,poly-cis-Undecaprenyl diphosphate + H2O <=> di-trans,poly-cis-Undecaprenyl phosphate + Orthophosphate (R05627, EC 3.6.1.27). Catalysed by undecaprenyl-diphosphatase: uppP2 (BN159_7269), uppP1 (BN159_8052); undecaprenyl-diphosphatase: BN159_4759.

Other genes on the map
BN159_3357: penicillin-binding protein [K05366; EC 2.4.99.28, 3.4.16.4]
pbp10 (BN159_5684): penicillin-binding protein [K05515; EC 3.4.16.4]
ftsI (BN159_6352): cell division protein FtsI/penicillin-binding protein [K03587; EC 3.4.16.4]
BN159_1452: hypothetical protein [K05364]
pbpA (BN159_3075): Penicillin-binding protein A [K05364]
BN159_4478: penicillin-binding protein [K05364]
BN159_6632: penicillin-binding protein [K05364]
BN159_3561: D-alanyl-D-alanine carboxypeptidase [K07258; EC 3.4.16.4]
BN159_4389: D-alanyl-D-alanine carboxypeptidase [K07258; EC 3.4.16.4]
BN159_4390: D-alanyl-D-alanine carboxypeptidase [K07258; EC 3.4.16.4]
BN159_5038: D-alanyl-D-alanine carboxypeptidase [K07258; EC 3.4.16.4]
BN159_4062: D-alanyl-D-alanine carboxypeptidase/D-alanyl-D-alanine-endopeptidase [K07259; EC 3.4.16.4, 3.4.21.-]
BN159_0593: D [K07260; EC 3.4.17.14]

Name of this pathway: Peptidoglycan biosynthesis - Streptomyces davaonensis
KEGG pathway sdv00550
Class: Metabolism > Glycan biosynthesis and metabolism
